MapMan bin: Coenzyme metabolism > iron-sulfur cluster assembly machinery > plastid-to-cytosol iron-sulfur cluster transfer > transfer factor (NEET)
Species: Avicennia marina
Database: MapMan bin assignment (PLAZA 5.0)
Identifier: 7.11.4.1
Parent bin: Coenzyme metabolism > iron-sulfur cluster assembly machinery > plastid-to-cytosol iron-sulfur cluster transfer

Genes assigned to this bin (1):
- MSTRG.27159
